16bestgem Pythium ultimum: Reactions with no subsystem (part 7 of 8)
Organism: Globisporangium ultimum
1012 reactions and 3144 genes.

787. RXN-20403
   an acyl-CoA + a sphinga-4,8-dienine => a (4E)-4-sphinga-4,8-dienine ceramide + CoA + H+  (cytosol)
   Genes: (PYU1_T011563 and PYU1_T013771 and PYU1_T011564 and PYU1_T009491 and PYU1_T000846 and PYU1_T000847 and PYU1_T000845) or (PYU1_T000846 and PYU1_T000847 and PYU1_T011564 and PYU1_T000845) or (PYU1_T008690) or (PYU1_T011563) or (PYU1_T013771) or (PYU1_T009493)

788. RXN-20404
   an acyl-CoA + (4E,8Z)-sphinga-4,8-dienine => a (4E,8Z)-4-sphinga-4,8-dienine ceramide + CoA + H+  (cytosol)
   Genes: (PYU1_T011563 and PYU1_T013771 and PYU1_T011564 and PYU1_T009491 and PYU1_T000846 and PYU1_T000847 and PYU1_T000845) or (PYU1_T000846 and PYU1_T000847 and PYU1_T011564 and PYU1_T000845) or (PYU1_T008690) or (PYU1_T011563) or (PYU1_T013771) or (PYU1_T009493)

789. RXN-20405
   an acyl-CoA + (4E,8E)-sphinga-4,8-dienine => a (4E,8E)-sphinga-4,8-dienine ceramide + CoA + H+  (cytosol)
   Genes: (PYU1_T011563 and PYU1_T013771 and PYU1_T011564 and PYU1_T009491 and PYU1_T000846 and PYU1_T000847 and PYU1_T000845) or (PYU1_T000846 and PYU1_T000847 and PYU1_T011564 and PYU1_T000845) or (PYU1_T011563) or (PYU1_T013771) or (PYU1_T008690) or (PYU1_T009493)

790. acyl-CoA:sphingosine N-acyltransferase (SPHINGOSINE-N-ACYLTRANSFERASE-RXN)
   an acyl-CoA + a sphingoid base => a ceramide + CoA + H+  (cytosol)
   Genes: (PYU1_T008690) or (PYU1_T011563 and PYU1_T013771 and PYU1_T011564 and PYU1_T009491 and PYU1_T000846 and PYU1_T000847 and PYU1_T000845) or (PYU1_T000846 and PYU1_T000847 and PYU1_T011564 and PYU1_T000845) or (PYU1_T011563) or (PYU1_T013771) or (PYU1_T009493)

791. RXN-20368
   myristoyl-CoA + sphinganine => N-(myristoyl)-sphinganine + CoA + H+  (cytosol)
   Genes: (PYU1_T000846 and PYU1_T000847 and PYU1_T011564 and PYU1_T000845) or (PYU1_T011563 and PYU1_T013771 and PYU1_T011564 and PYU1_T009491 and PYU1_T000846 and PYU1_T000847 and PYU1_T000845) or (PYU1_T008690) or (PYU1_T011563) or (PYU1_T013771) or (PYU1_T009493)

792. RXN-20459
   S-adenosyl-L-methionine <=> (R)-S-adenosyl-L-methionine  (cytosol)

793. RXN-20505
   a 3-dehydrosphinganine + NADPH + H+ => a sphinganine + NADP+  (cytosol)
   Genes: (PYU1_T004517 and PYU1_T004516 and PYU1_T004515) or (PYU1_T005769) or (PYU1_T004517) or (PYU1_T004516 and PYU1_T004515)

794. RXN-20515
   an N-stearoyl-phosphatidylethanolamine + H2O => stearoyl ethanolamide + a phosphatidate + H+  (cytosol)
   Genes: PYU1_T013912 and PYU1_T009090

795. RXN-20517
   an N-oleoyl-phosphatidylethanolamine + H2O => oleoyl ethanolamide + a phosphatidate + H+  (cytosol)
   Genes: PYU1_T013912 and PYU1_T009090

796. RXN-20518
   an N-linoleoyl-phosphatidylethanolamine + H2O => linoleoyl ethanolamide + a phosphatidate + H+  (cytosol)
   Genes: PYU1_T013912 and PYU1_T009090

797. diacylglycerol cholinephosphotransferase (RXN-20533)
   an 1-acyl-2-arachidonoyl-sn-glycerol + CDP-choline => a 1-acyl-2-arachidonoyl-phosphatidylcholine + CMP + H+  (cytosol)
   Genes: (PYU1_T010184) or (PYU1_T010983) or (PYU1_T008371 and PYU1_T005570) or (PYU1_T010985)

798. RXN-20531
   a 1-acyl-2-arachidonoyl-phosphatidylcholine + H2O => a 1-acyl-2-arachidonoyl-sn-glycerol 3-phosphate + choline + H+  (cytosol)
   Genes: (PYU1_T002319) or (PYU1_T003184 and PYU1_T010826) or (PYU1_T003971) or (PYU1_T013912 and PYU1_T009090) or (PYU1_T007025) or (PYU1_T007025 and PYU1_T003971) or (PYU1_T006606 and PYU1_T006604 and PYU1_T006605) or (PYU1_T006608) or (PYU1_T006608 and PYU1_T006607 and PYU1_T006606 and PYU1_T006605 and PYU1_T006604)

799. RXN-20524
   CTP + a 1-acyl-2-arachidonoyl-sn-glycerol 3-phosphate + H+ => a CDP-1-acyl-2-arachidonoyl-glycerol + diphosphate  (cytosol)
   Genes: (PYU1_T012727 and PYU1_T011799 and PYU1_T011791) or (PYU1_T008002) or (PYU1_T011018) or (PYU1_T010983) or (PYU1_T013845) or (PYU1_T006743) or (PYU1_T010985)

800. RXN-20538
   1-stearoyl-2-arachidonoyl-sn-glycero-3-phospho-1D-myo-inositol 4,5-biphosphate + H2O => 1-stearoyl-2-arachidonoyl-sn-glycerol + D-myo-inositol (1,4,5)-trisphosphate + H+  (cytosol)
   Genes: (PYU1_T003841) or (PYU1_T003817)

801. RXN-20550
   an N-(acyl)ethanolamine plasmalogen + H2O => a 2-acyl-1-Z-alk-1-enyl-sn-glycerol 3-phosphoate + an N-acylethanolamine + H+  (cytosol)
   Genes: PYU1_T013912 and PYU1_T009090

802. RXN-20557
   an sn-glycero-3-phospho-N-(acyl)ethanolamine + H2O => an N-acylethanolamine + sn-glycerol 3-phosphate + H+  (cytosol)
   Genes: (PYU1_T013388) or (PYU1_T008663)

803. RXN-20559
   an N-acylphosphatidylethanolamine + H2O => an N-acyl-1-lysophosphatidylethanolamine + a fatty acid + H+  (cytosol)
   Genes: (PYU1_T009600 and PYU1_T009598 and PYU1_T009601 and PYU1_T009608) or (PYU1_T003325)

804. RXN-20617
   3 S-adenosyl-L-methionine + a [histone H3]-L-lysine-9 => 3 S-adenosyl-L-homocysteine + a [histone H3] N6,N6,N6-trimethyl-L-lysine-9 + 3 H+  (cytosol)
   Genes: (PYU1_T002775) or (PYU1_T004179) or (PYU1_T009212 and PYU1_T005288) or (PYU1_T013530) or (PYU1_T013823) or (PYU1_T006367 and PYU1_T006348 and PYU1_T006370) or (PYU1_T011509) or (PYU1_T004003 and PYU1_T004444 and PYU1_T005560) or (PYU1_T014247) or (PYU1_T013096) or (PYU1_T003286) or (PYU1_T004614) or (PYU1_T005428) or (PYU1_T003670) or (PYU1_T014202) or (PYU1_T002175) or (PYU1_T000111) or (PYU1_T004471) or (PYU1_T009961) or (PYU1_T011131) or (PYU1_T000801) or (PYU1_T013290) or (PYU1_T004113) or (PYU1_T008633) or (PYU1_T009224 and PYU1_T007519) or (PYU1_T012881) or (PYU1_T003199) or (PYU1_T006197) or (PYU1_T014152) or (PYU1_T010952) or (PYU1_T012782) or (PYU1_T010253) or (PYU1_T009099) or (PYU1_T002977) or (PYU1_T005288) or (PYU1_T009212) or (PYU1_T002651) or (PYU1_T006196 and PYU1_T006198) or (PYU1_T005145) or (PYU1_T008394) or (PYU1_T007414) or (PYU1_T008732) or (PYU1_T002160) or (PYU1_T012428) or (PYU1_T013674) or (PYU1_T002362 and PYU1_T012782) or (PYU1_T004462) or (PYU1_T011024) or (PYU1_T010035) or (PYU1_T002233) or (PYU1_T008394 and PYU1_T012881 and PYU1_T010253 and PYU1_T010952) or (PYU1_T001903) or (PYU1_T009798 and PYU1_T014282 and PYU1_T014283 and PYU1_T003579 and PYU1_T003578 and PYU1_T014284) or (PYU1_T014185) or (PYU1_T008394 and PYU1_T010253 and PYU1_T010952) or (PYU1_T012807 and PYU1_T003925) or (PYU1_T013745) or (PYU1_T007744) or (PYU1_T008393) or (PYU1_T002060)

805. RXN-20618
   3 S-adenosyl-L-methionine + a [histone H3]-L-lysine-27 => a [histone H3] N6,N6,N6-trimethyl-L-lysine-27 + 3 H+ + 3 S-adenosyl-L-homocysteine  (cytosol)
   Genes: (PYU1_T004614) or (PYU1_T004179) or (PYU1_T013745) or (PYU1_T009212 and PYU1_T005288) or (PYU1_T000111) or (PYU1_T007744) or (PYU1_T004113) or (PYU1_T003670) or (PYU1_T013823) or (PYU1_T004003 and PYU1_T004444 and PYU1_T005560) or (PYU1_T003286) or (PYU1_T013530) or (PYU1_T013290) or (PYU1_T005428) or (PYU1_T002175) or (PYU1_T004471) or (PYU1_T011509) or (PYU1_T006367 and PYU1_T006348 and PYU1_T006370) or (PYU1_T002160) or (PYU1_T014247) or (PYU1_T014202) or (PYU1_T002775) or (PYU1_T013096) or (PYU1_T008394 and PYU1_T012881 and PYU1_T010253 and PYU1_T010952) or (PYU1_T001903) or (PYU1_T009798 and PYU1_T014282 and PYU1_T014283 and PYU1_T003579 and PYU1_T003578 and PYU1_T014284) or (PYU1_T014185) or (PYU1_T009961) or (PYU1_T008394 and PYU1_T010253 and PYU1_T010952) or (PYU1_T012881) or (PYU1_T012807 and PYU1_T003925) or (PYU1_T011131) or (PYU1_T000801) or (PYU1_T008633) or (PYU1_T009224 and PYU1_T007519) or (PYU1_T003199) or (PYU1_T006197) or (PYU1_T014152) or (PYU1_T010952) or (PYU1_T012782) or (PYU1_T010253) or (PYU1_T009099) or (PYU1_T002977) or (PYU1_T005288) or (PYU1_T009212) or (PYU1_T002651) or (PYU1_T006196 and PYU1_T006198) or (PYU1_T005145) or (PYU1_T008394) or (PYU1_T007414) or (PYU1_T008732) or (PYU1_T012428) or (PYU1_T013674) or (PYU1_T002362 and PYU1_T012782) or (PYU1_T004462) or (PYU1_T011024) or (PYU1_T010035) or (PYU1_T002233) or (PYU1_T008393) or (PYU1_T002060)

806. RXN-20620
   3 S-adenosyl-L-methionine + a [histone H3]-L-lysine-79 => 3 S-adenosyl-L-homocysteine + a [histone H3] N6,N6,N6-trimethyl-L-lysine-79 + 3 H+  (cytosol)
   Genes: (PYU1_T014247) or (PYU1_T005428) or (PYU1_T004471) or (PYU1_T004003 and PYU1_T004444 and PYU1_T005560) or (PYU1_T013823) or (PYU1_T004614) or (PYU1_T000111) or (PYU1_T002775) or (PYU1_T004179) or (PYU1_T002175) or (PYU1_T003670) or (PYU1_T003286) or (PYU1_T013530) or (PYU1_T009212 and PYU1_T005288) or (PYU1_T013290) or (PYU1_T011509) or (PYU1_T002160) or (PYU1_T013096) or (PYU1_T006367 and PYU1_T006348 and PYU1_T006370) or (PYU1_T014202) or (PYU1_T009961) or (PYU1_T011131) or (PYU1_T000801) or (PYU1_T004113) or (PYU1_T008633) or (PYU1_T009224 and PYU1_T007519) or (PYU1_T012881) or (PYU1_T003199) or (PYU1_T006197) or (PYU1_T014152) or (PYU1_T010952) or (PYU1_T012782) or (PYU1_T010253) or (PYU1_T009099) or (PYU1_T002977) or (PYU1_T005288) or (PYU1_T009212) or (PYU1_T002651) or (PYU1_T006196 and PYU1_T006198) or (PYU1_T005145) or (PYU1_T008394) or (PYU1_T007414) or (PYU1_T008732) or (PYU1_T002362 and PYU1_T012782) or (PYU1_T012428) or (PYU1_T004462) or (PYU1_T011024) or (PYU1_T010035) or (PYU1_T002233) or (PYU1_T013674) or (PYU1_T013745) or (PYU1_T007744) or (PYU1_T008394 and PYU1_T012881 and PYU1_T010253 and PYU1_T010952) or (PYU1_T001903) or (PYU1_T009798 and PYU1_T014282 and PYU1_T014283 and PYU1_T003579 and PYU1_T003578 and PYU1_T014284) or (PYU1_T014185) or (PYU1_T008394 and PYU1_T010253 and PYU1_T010952) or (PYU1_T012807 and PYU1_T003925) or (PYU1_T008393) or (PYU1_T002060)

807. RXN-20645
   protoheme + geranylgeranyl diphosphate + H2O => ferroheme oP2 + diphosphate  (cytosol)
   Genes: (PYU1_T014252) or (PYU1_T010088)

808. RXN-20648
   a phytosphingosine + ATP => a phytosphingosine 1-phosphate + ADP + H+  (cytosol)
   Genes: (PYU1_T008299 and PYU1_T008305 and PYU1_T008304) or (PYU1_T008300) or (PYU1_T008305 and PYU1_T008304) or (PYU1_T008299)

809. 8-oxo-dGDP phosphatase (RXN-20669)
   2-hydroxy-dADP + H2O => 2-hydroxy-dAMP + phosphate + H+  (cytosol)
   Genes: (PYU1_T011464) or (PYU1_T000039) or (PYU1_T010248) or (PYU1_T009028)

810. RXN-20687
   a reduced glutaredoxin + an organic hydroperoxide => an oxidized glutaredoxin + H2O + an alcohol  (cytosol)
   Genes: (PYU1_T004265) or (PYU1_T014194) or (PYU1_T013124) or (PYU1_T014379) or (PYU1_T007224) or (PYU1_T001899) or (PYU1_T007233) or (PYU1_T007233 and PYU1_T007224) or (PYU1_T014244)

811. RXN-20690
   a [lipoyl-carrier protein]-N6-[(R)-dihydrolipoyl]-L-lysine + an organic hydroperoxide => a [lipoyl-carrier protein]-N6-[(R)-lipoyl]-L-lysine + H2O + an alcohol  (cytosol)
   Genes: (PYU1_T013124) or (PYU1_T004265) or (PYU1_T014194) or (PYU1_T014379) or (PYU1_T007224) or (PYU1_T001899) or (PYU1_T007233) or (PYU1_T007233 and PYU1_T007224) or (PYU1_T014244)

812. RXN-20738
   4-nitrophenyl butanoate + H2O => 4-nitrophenol + butanoate + 2 H+  (cytosol)
   Genes: PYU1_T010507

813. RXN-20739
   4-nitrophenyl palmitate + H2O => 4-nitrophenol + palmitate + 2 H+  (cytosol)
   Genes: PYU1_T010507

814. aryl-ester hydrolase (RXN-20743)
   phenyl acetate + H2O => phenol + acetate + H+  (cytosol)
   Genes: PYU1_T010507

815. RXN-20768
   2 a siderophore-bound Fe(III) + NADH + H+ => 2 a siderophore + NAD+ + 2 Fe2+  (cytosol)
   Genes: (PYU1_T008703) or (PYU1_T008514 and PYU1_T008818 and PYU1_T008513) or (PYU1_T007268) or (PYU1_T008787) or (PYU1_T013702 and PYU1_T013703 and PYU1_T013701) or (PYU1_T000687 and PYU1_T008976) or (PYU1_T007268 and PYU1_T009729 and PYU1_T009724 and PYU1_T008511 and PYU1_T008514 and PYU1_T008976 and PYU1_T008787 and PYU1_T009730 and PYU1_T000687 and PYU1_T009726 and PYU1_T008513 and PYU1_T009673 and PYU1_T008818 and PYU1_T014905 and PYU1_T014906 and PYU1_T009723) or (PYU1_T014905 and PYU1_T014906) or (PYU1_T009727) or (PYU1_T009728) or (PYU1_T009731) or (PYU1_T009725)

816. iron-cytochrome-c reductase (IRON--CYTOCHROME-C-REDUCTASE-RXN)
   Fe3+ + a reduced c-type cytochrome <=> Fe2+ + an oxidized c-type cytochrome  (cytosol)
   Genes: (PYU1_T005788) or (PYU1_T005746) or (PYU1_T014586)

817. RXN-12876
   L-ascorbate + 2 an oxidized c-type cytochrome => dehydroascorbate + 2 a reduced c-type cytochrome + 2 H+  (cytosol)

818. apocytochrome c peroxidase (CYTOCHROME-C-PEROXIDASE-RXN)
   hydrogen peroxide + 2 a reduced c-type cytochrome + 2 H+ => 2 H2O + 2 an oxidized c-type cytochrome  (cytosol)
   Genes: (PYU1_T004167) or (PYU1_T010035) or (PYU1_T008858) or (PYU1_T007421)

819. L-galactonolactone dehydrogenase (RXN-13183)
   L-galactono-1,4-lactone + 4 an oxidized c-type cytochrome => dehydroascorbate + 4 a reduced c-type cytochrome + 5 H+  (cytosol)
   Genes: (PYU1_T005201) or (PYU1_T003932)

820. RXN-12862
   dehydroascorbate + H2O + H+ => dehydroascorbate (bicyclic form)  (cytosol)

821. dehydroascorbate hydrolase (RXN-12861)
   dehydroascorbate (bicyclic form) => H+ + 2,3-didehydro-L-gulonate  (cytosol)

822. Fe(II):oxygen oxidoreductase (RXN0-1483)
   4 Fe2+ + 4 H+ + dioxygen => 4 Fe3+ + 2 H2O  (cytosol)
   Genes: PYU1_T008748

823. RXN-20868
   ATP [cytosol] + an oligomycin [cytosol] + H2O [cytosol] => phosphate [cytosol] + an oligomycin [extracellular] + ADP [cytosol]
   Genes: (PYU1_T012603) or (PYU1_T001146 and PYU1_T001169 and PYU1_T001144 and PYU1_T001141 and PYU1_T001145 and PYU1_T001142 and PYU1_T001139) or (PYU1_T008225 and PYU1_T012400 and PYU1_T008156 and PYU1_T008227 and PYU1_T008231 and PYU1_T009365 and PYU1_T008236 and PYU1_T008235 and PYU1_T008226 and PYU1_T008229 and PYU1_T008157 and PYU1_T008193 and PYU1_T008173)

824. 2,4-dienoyl-CoA reductase (NADPH) (RXN-20994)
   a (2E,4E)-2,4-dienoyl-CoA + NADPH + H+ => a (2E)-2-enoyl-CoA + NADP+  (cytosol)
   Genes: (PYU1_T013381 and PYU1_T004728) or (PYU1_T007889) or (PYU1_T013381) or (PYU1_T014400)

825. RXN-20995
   a (2E,4Z)-2,4-dienoyl-CoA + NADPH + H+ => a (2E)-2-enoyl-CoA + NADP+  (cytosol)
   Genes: (PYU1_T014400) or (PYU1_T007889) or (PYU1_T013381 and PYU1_T004728) or (PYU1_T013381)

826. RXN-21031
   1-piperideine-2-carboxylate + H+ <=> 1,4,5,6-tetrahydropyridine-2-carboxylate  (cytosol)

827. RXN-21049
   β-Gal-(1→6)-β-Gal-(1→6)-Gal + H2O => Galactose + β-D-galactopyranosyl-(1→6)-D-galactopyranose  (cytosol)
   Genes: PYU1_T000842

828. RXN-21071
   erythromycin A + H2O => hydrolyzed erythromycin A + H+  (cytosol)
   Genes: PYU1_T012272

829. RXN-21229
   hydroxypyruvate + CoA + NAD+ => glycolyl-CoA + CO2 + NADH  (cytosol)
   Genes: (PYU1_T014202) or (PYU1_T014140)

830. RXN-21226
   glycolyl-CoA + L-carnitine <=> O-glycolyl-L-carnitine + CoA  (cytosol)
   Genes: (PYU1_T013898 and PYU1_T005985) or (PYU1_T012220) or (PYU1_T013898) or (PYU1_T005985)

831. RXN-21230
   a 6,7-dihydropteridine => a 7,8-dihydropteridine  (cytosol)

832. oxidized purine nucleobase lesion DNA N-glycosylase (RXN-21266)
   a purine base lesion in DNA + H2O => a [DNA]-nucleotide-3'-phosphate + a 5'-phospho-[DNA] + 4-oxo-2-pentenal + a modified nucleobase  (cytosol)
   Genes: (PYU1_T010572) or (PYU1_T000167) or (PYU1_T011578)

833. NADH dehydrogenase (ubiquinone) (RXN-21415)
   menaquinone-9 [cytosol] + 5 H+ [cytosol] + NADH [cytosol] => 4 H+ [extracellular] + menaquinol-9 [cytosol] + NAD+ [cytosol]
   Genes: (PYU1_T010288) or (PYU1_T013239) or (PYU1_T000223 and PYU1_T000222) or (PYU1_T007896) or (PYU1_T009154) or (PYU1_T014277) or (PYU1_T010157) or (PYU1_T008122) or (PYU1_T005711) or (PYU1_T001562) or (PYU1_T008133) or (PYU1_T007995) or (PYU1_T007309) or (PYU1_T008307) or (PYU1_T011492) or (PYU1_T009174) or (PYU1_T000986) or (PYU1_T008033) or (PYU1_T002403) or (PYU1_T003155) or (PYU1_T008036) or (PYU1_T003311) or (PYU1_T006011)

834. RXN-21417
   glutaramate + H2O => glutarate + ammonium  (cytosol)
   Genes: (PYU1_T005262) or (PYU1_T014630) or (PYU1_T002525)

835. RXN-21546
   menaquinone-9 + NADH + H+ => menaquinol-9 + NAD+  (cytosol)
   Genes: (PYU1_T014277) or (PYU1_T000690) or (PYU1_T000691)

836. RXN-21816
   α-L-fucopyranosyl-(1→6)-D-galactopyranose + H2O => L-fucopyranose + Galactose  (cytosol)
   Genes: (PYU1_T002764 and PYU1_T002766 and PYU1_T015276 and PYU1_T002767 and PYU1_T014979 and PYU1_T002772 and PYU1_T002768 and PYU1_T015155) or (PYU1_T014979 and PYU1_T015155 and PYU1_T002766) or (PYU1_T002772)

837. Estradiol-17beta:NAD+ 17-oxidoreductase (RXN-22013)
   17β-estradiol + NAD+ <=> estrone + NADH + H+  (cytosol)
   Genes: PYU1_T004847

838. 11beta,17beta-dihydroxy-4-androsten-3-one:NAD+ 17-oxidoreductase (RXN-22014)
   11β-hydroxytestosterone + NAD+ <=> 11β-hydroxyandrostenedione + NADH + H+  (cytosol)
   Genes: PYU1_T004847

839. RXN-22015
   11-oxotestosterone + NAD+ <=> 11-oxoandrostenedione + NADH + H+  (cytosol)
   Genes: PYU1_T004847

840. RXN-22016
   5α-dihydrotestosterone + NAD+ <=> 5α-androstanedione + NADH + H+  (cytosol)
   Genes: PYU1_T004847

841. RXN-22022
   11β-hydroxydihydrotestosterone + NAD+ => 11β-hydroxy-5α-androstanedione + NADH + H+  (cytosol)
   Genes: PYU1_T004847

842. rxn05129 (RXN-22061)
   Nω-phosphocreatine => creatinine + phosphate  (cytosol)

843. RXN-22062
   Nω-phosphocreatine => creatinine phosphate + H2O  (cytosol)

844. RXN-22063
   creatinine phosphate + H2O => creatinine + phosphate  (cytosol)

845. RXN-22065
   GDP-α-D-glucose + α-D-mannose 1-phosphate => α-D-glucopyranose 1-phosphate + GDP-α-D-mannose  (cytosol)
   Genes: PYU1_T008599

846. RXN-22185
   arachidonoyl-CoA + L-carnitine => O-arachidonyl-L-carnitine + CoA  (cytosol)
   Genes: (PYU1_T005397) or (PYU1_T011547)

847. RXN-22287
   hydrosulfide <=> S2- + H+  (cytosol)

848. RXN-22316
   arsenite <=> arsenite2- + H+  (cytosol)

849. RXN-22317
   arsenite2- <=> arsenite3- + H+  (cytosol)

850. RXN-22328
   antimonous acid <=> antimonite + 3 H+  (cytosol)

851. RXN-22383
   ATP [cytosol] + a penicillin [cytosol] + H2O [cytosol] => ADP [cytosol] + a penicillin [extracellular] + phosphate [cytosol] + H+ [cytosol]
   Genes: (PYU1_T001146 and PYU1_T001169 and PYU1_T001144 and PYU1_T001141 and PYU1_T001145 and PYU1_T001142 and PYU1_T001139) or (PYU1_T008225 and PYU1_T012400 and PYU1_T008156 and PYU1_T008227 and PYU1_T008231 and PYU1_T009365 and PYU1_T008236 and PYU1_T008235 and PYU1_T008226 and PYU1_T008229 and PYU1_T008157 and PYU1_T008193 and PYU1_T008173) or (PYU1_T012603)

852. RXN-22384
   ATP [cytosol] + a macrolide antibiotic [cytosol] + H2O [cytosol] => ADP [cytosol] + a macrolide antibiotic [extracellular] + phosphate [cytosol] + H+ [cytosol]
   Genes: (PYU1_T001146 and PYU1_T001169 and PYU1_T001144 and PYU1_T001141 and PYU1_T001145 and PYU1_T001142 and PYU1_T001139) or (PYU1_T008225 and PYU1_T012400 and PYU1_T008156 and PYU1_T008227 and PYU1_T008231 and PYU1_T009365 and PYU1_T008236 and PYU1_T008235 and PYU1_T008226 and PYU1_T008229 and PYU1_T008157 and PYU1_T008193 and PYU1_T008173) or (PYU1_T012603)

853. RXN-22388
   dihydrogen phosphate <=> phosphate + H+  (cytosol)

854. ATPase-coupled arsenite transmembrane transporter (RXN-22389)
   ATP [cytosol] + antimonous acid [cytosol] + H2O [cytosol] => ADP [cytosol] + phosphate [cytosol] + antimonous acid [extracellular] + H+ [cytosol]
   Genes: (PYU1_T008854 and PYU1_T004969) or (PYU1_T005127)

855. RXN-22610
   UDP-N-acetyl-α-D-muramoyl-L-alanyl-γ-D-glutamyl-meso-2,6-diaminopimeloyl-D-alanyl-D-lactate + di-trans,octa-cis-undecaprenyl phosphate => Und-PP-Mur2Ac-L-Ala-γ-D-Glu-DAP-D-Ala-D-Lac + UMP  (cytosol)
   Genes: PYU1_T009696

856. RXN0-5468 (RXN-22617)
   a reduced thioredoxin + an organic hydroperoxide => an oxidized thioredoxin + H2O + an alcohol  (cytosol)
   Genes: (PYU1_T014194) or (PYU1_T013124) or (PYU1_T004265) or (PYU1_T007289) or (PYU1_T014244) or (PYU1_T007233 and PYU1_T007224) or (PYU1_T001899) or (PYU1_T014379) or (PYU1_T007224) or (PYU1_T007233) or (PYU1_T007308)

857. RXN0-267 (RXN-22620)
   a reduced thioredoxin + hydrogen peroxide => an oxidized thioredoxin + 2 H2O  (cytosol)
   Genes: (PYU1_T014194) or (PYU1_T004265) or (PYU1_T013124) or (PYU1_T001899) or (PYU1_T014379) or (PYU1_T007224) or (PYU1_T007233) or (PYU1_T007233 and PYU1_T007224) or (PYU1_T007289) or (PYU1_T014244) or (PYU1_T007308)

858. RXN-22623
   benzyl alcohol + NADP+ <=> benzaldehyde + NADPH + H+  (cytosol)
   Genes: PYU1_T005898 and PYU1_T013766 and PYU1_T000399 and PYU1_T002902 and PYU1_T000401

859. medium-chain fatty acid-CoA ligase (RXN-22671)
   a (2E)-unsaturated fatty acid + a soluble [acyl-carrier protein] + ATP => diphosphate + a (2E)-unsaturated fatty acyl-[acp] + AMP  (cytosol)
   Genes: (PYU1_T008755) or (PYU1_T014494 and PYU1_T014493 and PYU1_T014497 and PYU1_T014500 and PYU1_T014491)

860. medium-chain fatty acid-CoA ligase (RXN-22676)
   a (3R)-3-isocyanyl-fatty acid + a soluble [acyl-carrier protein] + ATP => a (3R)-3-isocyanyl-fatty acyl-[acp] + AMP + diphosphate  (cytosol)
   Genes: (PYU1_T008755) or (PYU1_T014494 and PYU1_T014493 and PYU1_T014497 and PYU1_T014500 and PYU1_T014491)

861. Dihydrofolate:NADP+ oxidoreductase (RXN-22709)
   folate + NADPH + H+ => 7,8-dihydrofolate monoglutamate + NADP+  (cytosol)
   Genes: (PYU1_T010493) or (PYU1_T013367)

862. 5,6,7,8-Tetrahydrofolate:NADP+ oxidoreductase (RXN-19329)
   7,8-dihydrofolate monoglutamate + NADPH + H+ => 5,6,7,8-tetrahydrofolate + NADP+  (cytosol)
   Genes: (PYU1_T013367) or (PYU1_T010493)

863. RXN-22715
   D-erythrose 4-phosphate <=> D-threose 4-phosphate  (cytosol)
   Genes: PYU1_T007726

864. RXN-22739
   L-Arabinofuranose <=> L-ribulofuranose  (cytosol)
   Genes: PYU1_T011154

865. RXN-22740
   L-ribulofuranose <=> β-L-ribofuranse  (cytosol)
   Genes: PYU1_T011154

866. RXN-22895
   β-D-glucosyl-N-hexadecanoylsphingosine + H2O => N-hexadecanoylsphingosine + D-glucopyranose  (cytosol)
   Genes: (PYU1_T011551 and PYU1_T011562 and PYU1_T015194 and PYU1_T011552) or (PYU1_T005972) or (PYU1_T005971) or (PYU1_T005973) or (PYU1_T006030) or (PYU1_T006030 and PYU1_T005973 and PYU1_T005972 and PYU1_T005971) or (PYU1_T011551 and PYU1_T005972 and PYU1_T006030 and PYU1_T015194 and PYU1_T011552 and PYU1_T011562 and PYU1_T005973 and PYU1_T005971)

867. RXN-22897
   β-D-glucosyl-(1↔1')-N-hexadecanoylsphinganine + H2O => N-(hexadecanoyl)-sphinganine + Galactose  (cytosol)
   Genes: (PYU1_T011551 and PYU1_T011562 and PYU1_T015194 and PYU1_T011552) or (PYU1_T005972) or (PYU1_T005971) or (PYU1_T005973) or (PYU1_T006030) or (PYU1_T006030 and PYU1_T005973 and PYU1_T005972 and PYU1_T005971) or (PYU1_T011551 and PYU1_T005972 and PYU1_T006030 and PYU1_T015194 and PYU1_T011552 and PYU1_T011562 and PYU1_T005973 and PYU1_T005971)

868. RXN-22909
   S-adenosyl-L-methionine + a pseudouridine in rRNA => S-adenosyl-L-homocysteine + an N1-methyl-pseudouridine in rRNA + H+  (cytosol)
   Genes: PYU1_T012778

869. RXN-22913
   2-dehydropantoate + NADH + H+ => (S)-pantoate + NAD+  (cytosol)
   Genes: (PYU1_T009629) or (PYU1_T003367) or (PYU1_T004733) or (PYU1_T000097) or (PYU1_T002322)

870. GGTase-I (RXN-3701)
   geranylgeranyl diphosphate + a protein that ends with a CaaL sequence => a geranylgeranylated protein that ends with a CaaL sequence + diphosphate  (cytosol)
   Genes: (PYU1_T000655) or (PYU1_T001704) or (PYU1_T013826) or (PYU1_T003349)

871. (6R)-6-(L-erythro-1,2-dihydroxypropyl)-5,6,7,8-tetrahydro-4a-hydroxypterin hydro-lyase [(6R)-6-(L-erythro-1,2-dihydroxypropyl)-7,8-dihydro-6H-pterin-forming] (RXN-7908)
   4a-hydroxy-L-erythro-5,6,7,8-tetrahydrobiopterin => (6R)-L-erythro-6,7-dihydrobiopterin + H2O  (cytosol)
   Genes: (PYU1_T004886) or (PYU1_T004884)

872. RXN-21000
   (6R)-L-erythro-6,7-dihydrobiopterin => L-erythro-7,8-dihydrobiopterin  (cytosol)

873. RXN-7919
   S-(2-hydroxyacyl)glutathione + H2O => glutathione + a 2-hydroxy carboxylate + H+  (cytosol)
   Genes: (PYU1_T005604) or (PYU1_T000251)

874. RXN-18092
   glycyl-glycine + glutathione => γ-L-glutamyl-glycylglycine + L-cysteinylglycine  (cytosol)
   Genes: PYU1_T014375

875. RXN-18402
   2-(glutathion-S-yl)-hydroquinone + glutathione => hydroquinone + glutathione disulfide  (cytosol)
   Genes: (PYU1_T005240 and PYU1_T008144 and PYU1_T012331 and PYU1_T006579 and PYU1_T012279 and PYU1_T012283 and PYU1_T001565 and PYU1_T012281 and PYU1_T008137) or (PYU1_T008144 and PYU1_T012331 and PYU1_T006579 and PYU1_T012279 and PYU1_T012283 and PYU1_T012281 and PYU1_T008137) or (PYU1_T001565) or (PYU1_T005240)

876. RXN-19611
   glutathione + 2,2-dichloroacetate => S-(2-chlorocarboxymethyl)-glutathione + chloride + H+  (cytosol)
   Genes: (PYU1_T013121) or (PYU1_T003713) or (PYU1_T004097 and PYU1_T004098) or (PYU1_T000253 and PYU1_T000239 and PYU1_T000263 and PYU1_T000265 and PYU1_T000264 and PYU1_T000262 and PYU1_T000248) or (PYU1_T000653 and PYU1_T000654 and PYU1_T000620 and PYU1_T000651) or (PYU1_T013096) or (PYU1_T008459) or (PYU1_T002540) or (PYU1_T007806) or (PYU1_T007700 and PYU1_T007690) or (PYU1_T014311) or (PYU1_T011977) or (PYU1_T010624 and PYU1_T005494) or (PYU1_T005240 and PYU1_T008144 and PYU1_T012331 and PYU1_T006579 and PYU1_T012279 and PYU1_T012283 and PYU1_T001565 and PYU1_T012281 and PYU1_T008137) or (PYU1_T007329 and PYU1_T005302 and PYU1_T014512 and PYU1_T005294 and PYU1_T005297 and PYU1_T005300 and PYU1_T005306 and PYU1_T005301 and PYU1_T005305 and PYU1_T000101 and PYU1_T005298) or (PYU1_T001342) or (PYU1_T005299) or (PYU1_T007787) or (PYU1_T002582) or (PYU1_T007790) or (PYU1_T002572) or (PYU1_T006275) or (PYU1_T007786) or (PYU1_T007785) or (PYU1_T002580) or (PYU1_T002576) or (PYU1_T003385) or (PYU1_T005307) or (PYU1_T007788) or (PYU1_T005296) or (PYU1_T007782) or (PYU1_T005295) or (PYU1_T007789)

877. RXN-19612
   S-(2-chlorocarboxymethyl)-glutathione + H2O => chloride + glyoxylate + glutathione + H+  (cytosol)

878. protein-disulfide reductase (glutathione) (RXN-19629)
   2 glutathione + S-sulfo-L-cysteine => glutathione disulfide + L-cysteine + sulfite + H+  (cytosol)
   Genes: PYU1_T011498

879. RXN-8315
   H+ + sulfite <=> hydrogensulfite  (cytosol)

880. RXN-20693
   2 glutathione + an organic hydroperoxide => glutathione disulfide + H2O + an alcohol  (cytosol)
   Genes: (PYU1_T004265) or (PYU1_T014194) or (PYU1_T001899) or (PYU1_T013124) or (PYU1_T007233 and PYU1_T007224) or (PYU1_T014244) or (PYU1_T014379) or (PYU1_T007224) or (PYU1_T007233)

881. RXN0-7010
   glutathione + 6-(glutathion-S-yl)-2-methylhydroquinone => toluquinol + glutathione disulfide  (cytosol)
   Genes: (PYU1_T005240 and PYU1_T008144 and PYU1_T012331 and PYU1_T006579 and PYU1_T012279 and PYU1_T012283 and PYU1_T001565 and PYU1_T012281 and PYU1_T008137) or (PYU1_T008144 and PYU1_T012331 and PYU1_T006579 and PYU1_T012279 and PYU1_T012283 and PYU1_T012281 and PYU1_T008137) or (PYU1_T001565) or (PYU1_T005240)

882. rxn03702 (TECH1REDHAL-RXN)
   2,3,5,6-tetrachlorohydroquinone + 2 glutathione => 2,3,6-trichlorohydroquinone + chloride + glutathione disulfide  (cytosol)
   Genes: PYU1_T005240 and PYU1_T008144 and PYU1_T012331 and PYU1_T006579 and PYU1_T012279 and PYU1_T012283 and PYU1_T001565 and PYU1_T012281 and PYU1_T008137

883. rxn03703 (TECH2REDHAL-RXN)
   2,3,6-trichlorohydroquinone + 2 glutathione => 2,6-dichlorohydroquinone + chloride + glutathione disulfide + H+  (cytosol)
   Genes: PYU1_T005240 and PYU1_T008144 and PYU1_T012331 and PYU1_T006579 and PYU1_T012279 and PYU1_T012283 and PYU1_T001565 and PYU1_T012281 and PYU1_T008137

884. Phosphoethanolamine phosphohydrolase (RXN-7948)
   O-phosphoethanolamine + H2O => ethanolamine + phosphate  (cytosol)
   Genes: PYU1_T010435 and PYU1_T009825

885. L-Histidinol:NAD+ oxidoreductase (RXN-8001)
   histidinol + 2 NAD+ + H2O => L-histidine + 2 NADH + 3 H+  (cytosol)
   Genes: (PYU1_T011780) or (PYU1_T003680)

886. MsrA (RXN-8668)
   a protein-L-methionine-(S)-S-oxide + a reduced thioredoxin => a [protein]-L-methionine + an oxidized thioredoxin + H2O  (cytosol)
   Genes: (PYU1_T014647 and PYU1_T001105 and PYU1_T008396) or (PYU1_T010141) or (PYU1_T014768) or (PYU1_T000854) or (PYU1_T008618 and PYU1_T008648) or (PYU1_T009425)

887. rxn11742 (RXN-8853)
   (6R)-6-pyruvoyl-5,6,7,8-tetrahydropterin + 2 NADPH + 2 H+ => (6R)-L-erythro-5,6,7,8-tetrahydrobiopterin + 2 NADP+  (cytosol)
   Genes: (PYU1_T003841) or (PYU1_T003817)

888. 1-dodecanol-O-arachinoyltransferase (RXN-9356)
   arachidoyl-CoA + dodecan-1-ol <=> dodecyl icosanoate + CoA  (cytosol)
   Genes: (PYU1_T010076) or (PYU1_T000920 and PYU1_T000919)

889. RXN-9565
   H+ + (2E)-2-butylidene-4-hydroxy-5-methyl-3(2H)-furanone + NADPH => 2-butyl-4-hydroxy-5-methyl-3(2H)-furanone + NADP+  (cytosol)
   Genes: (PYU1_T002490) or (PYU1_T002473) or (PYU1_T002491) or (PYU1_T002485) or (PYU1_T005062) or (PYU1_T009292) or (PYU1_T005063) or (PYU1_T014974) or (PYU1_T002486) or (PYU1_T002487) or (PYU1_T005059) or (PYU1_T005068) or (PYU1_T002493) or (PYU1_T008938) or (PYU1_T002472) or (PYU1_T005065) or (PYU1_T008935) or (PYU1_T005061) or (PYU1_T003586) or (PYU1_T002474) or (PYU1_T008936) or (PYU1_T005067) or (PYU1_T005069) or (PYU1_T005066) or (PYU1_T008939) or (PYU1_T005064) or (PYU1_T002492) or (PYU1_T014981)

890. RXN-9567
   (2E)-4-hydroxy-5-methyl-2-propylidene-3(2H)-furanone + NADPH + H+ => 4-hydroxy-5-methyl-2-propyl-3(2H)-furanone + NADP+  (cytosol)
   Genes: (PYU1_T002490) or (PYU1_T002473) or (PYU1_T002491) or (PYU1_T002485) or (PYU1_T005062) or (PYU1_T009292) or (PYU1_T005063) or (PYU1_T014974) or (PYU1_T002486) or (PYU1_T002487) or (PYU1_T005059) or (PYU1_T005068) or (PYU1_T002493) or (PYU1_T008938) or (PYU1_T002472) or (PYU1_T005065) or (PYU1_T008935) or (PYU1_T005061) or (PYU1_T003586) or (PYU1_T002474) or (PYU1_T008936) or (PYU1_T005067) or (PYU1_T005069) or (PYU1_T005066) or (PYU1_T008939) or (PYU1_T005064) or (PYU1_T002492) or (PYU1_T014981)

891. CAO (ambiguous) (RXN-9597)
   a primary amine + H2O + dioxygen + H+ => an aldehyde + ammonium + hydrogen peroxide  (cytosol)
   Genes: (PYU1_T005831) or (PYU1_T001804) or (PYU1_T011922) or (PYU1_T014036) or (PYU1_T010030)

892. ADPRibase-Mn (RXN-9614)
   CDP-choline + H2O => CMP + phosphocholine + 2 H+  (cytosol)
   Genes: PYU1_T014398

893. rxn02746 (RXN-9922)
   3-hydroxy-cis,cis-muconate <=> 2-maleylacetate  (cytosol)

894. RXN-9985
   H2O + a β-D-fructofuranoside => a glycoside + β-D-fructofuranose  (cytosol)
   Genes: (PYU1_T002573 and PYU1_T002574) or (PYU1_T009242)

895. RXN0-1081
   H+ + an adenosine34 in [tRNAArg2] + H2O => an inosine34 in [tRNAArg2] + ammonium  (cytosol)
   Genes: (PYU1_T012731) or (PYU1_T007488) or (PYU1_T014016)

896. lipoate--GcvH protein ligase (RXN0-1141)
   [glycine cleavage system lipoyl-carrier protein]-L-lysine + ATP + (R)-lipoate => AMP + diphosphate + a [glycine-cleavage complex H protein] N6-[(R)-lipoyl]-L-lysine + H+  (cytosol)
   Genes: (PYU1_T002257) or (PYU1_T010266 and PYU1_T003948) or (PYU1_T011914) or (PYU1_T014275)

897. dihydrouridine synthase (RXN0-1281)
   a uridine in tRNA + NADPH + H+ => a 5,6-dihydrouridine in tRNA + NADP+  (cytosol)
   Genes: (PYU1_T008546) or (PYU1_T011593) or (PYU1_T014570 and PYU1_T000304) or (PYU1_T009213)

898. S-adenosyl-L-methionine:(E)-prop-1-ene-1,2,3-tricarboxylate (RXN0-2441)
   S-adenosyl-L-methionine + trans-aconitate => (E)-3-(methoxycarbonyl)pent-2-enedioate + S-adenosyl-L-homocysteine  (cytosol)
   Genes: PYU1_T015127 and PYU1_T005761 and PYU1_T015126

899. purine-specific mismatch base pair DNA N-glycosylase (RXN0-2661)
   DNA with adenine:7,8-dihydro-8-oxoguanine mismatch + H2O => a DNA containing an apurinic/apyrimidinic site + adenine  (cytosol)
   Genes: (PYU1_T011578) or (PYU1_T002855)

900. RXN0-267
   a reduced thioredoxin + hydrogen peroxide => an oxidized thioredoxin + 2 H2O  (cytosol)
   Genes: (PYU1_T004265) or (PYU1_T014194) or (PYU1_T001899) or (PYU1_T013124) or (PYU1_T007233 and PYU1_T007224) or (PYU1_T007289) or (PYU1_T014244) or (PYU1_T014379) or (PYU1_T007224) or (PYU1_T007233) or (PYU1_T007308)

901. hydroxypyruvate reductase (NADP+) (RXN0-300)
   H+ + hydroxypyruvate + NADPH => D-glycerate + NADP+  (cytosol)
   Genes: (PYU1_T013766) or (PYU1_T005898 and PYU1_T000399 and PYU1_T000401)

902. RXN0-4261
   H2O + a supercoiled duplex DNA + ATP => ADP + phosphate + 2 a single stranded DNA  (cytosol)
   Genes: (PYU1_T000801) or (PYU1_T001151) or (PYU1_T013098) or (PYU1_T014265) or (PYU1_T005737) or (PYU1_T010009) or (PYU1_T007557) or (PYU1_T003640) or (PYU1_T007295) or (PYU1_T010269) or (PYU1_T001697) or (PYU1_T000916) or (PYU1_T009589) or (PYU1_T014113) or (PYU1_T006728) or (PYU1_T012775) or (PYU1_T006330) or (PYU1_T003787) or (PYU1_T000532) or (PYU1_T013351) or (PYU1_T001542) or (PYU1_T002896) or (PYU1_T010895) or (PYU1_T002502) or (PYU1_T006411) or (PYU1_T010224) or (PYU1_T006894) or (PYU1_T003924) or (PYU1_T004082) or (PYU1_T006237) or (PYU1_T008043) or (PYU1_T012466) or (PYU1_T003872) or (PYU1_T000873 and PYU1_T009339) or (PYU1_T012658) or (PYU1_T005481) or (PYU1_T003045) or (PYU1_T011632) or (PYU1_T002052) or (PYU1_T014460) or (PYU1_T001151 and PYU1_T012775) or (PYU1_T005469) or (PYU1_T009093) or (PYU1_T011376) or (PYU1_T003309) or (PYU1_T000861) or (PYU1_T000092) or (PYU1_T011024) or (PYU1_T014185) or (PYU1_T012254) or (PYU1_T010251) or (PYU1_T010897) or (PYU1_T014536) or (PYU1_T000802) or (PYU1_T002258) or (PYU1_T003675) or (PYU1_T007730) or (PYU1_T000917) or (PYU1_T006730) or (PYU1_T003783) or (PYU1_T011492) or (PYU1_T006543) or (PYU1_T004054) or (PYU1_T005526) or (PYU1_T005521) or (PYU1_T012046) or (PYU1_T002012) or (PYU1_T002067) or (PYU1_T000915) or (PYU1_T006729) or (PYU1_T007744) or (PYU1_T007731) or (PYU1_T004544) or (PYU1_T004055)

903. RXN0-5051 (RXN0-5052)
   an aminopeptidase substrate + H2O => a peptide + a proteinogenic amino acid + 2 H+  (cytosol)
   Genes: (PYU1_T005582 and PYU1_T005583) or (PYU1_T014237 and PYU1_T014238) or (PYU1_T007980 and PYU1_T001171) or (PYU1_T000098 and PYU1_T008604) or (PYU1_T012506) or (PYU1_T000311) or (PYU1_T005565 and PYU1_T007419 and PYU1_T007371) or (PYU1_T007688) or (PYU1_T014772 and PYU1_T002406) or (PYU1_T010065) or (PYU1_T010104 and PYU1_T009439) or (PYU1_T012901) or (PYU1_T000098) or (PYU1_T013724) or (PYU1_T013548) or (PYU1_T007611) or (PYU1_T008604) or (PYU1_T002406)

904. RXN0-5101
   N-ethylmaleimide + NADPH + H+ => N-ethylsuccinimide + NADP+  (cytosol)
   Genes: (PYU1_T014947 and PYU1_T007440 and PYU1_T014925 and PYU1_T014415 and PYU1_T007445 and PYU1_T014717 and PYU1_T007408 and PYU1_T007759 and PYU1_T010342 and PYU1_T006331 and PYU1_T007449 and PYU1_T007761 and PYU1_T007760 and PYU1_T014896 and PYU1_T003664 and PYU1_T015149 and PYU1_T007425 and PYU1_T007443 and PYU1_T010341 and PYU1_T007422 and PYU1_T014919) or (PYU1_T014947 and PYU1_T007440 and PYU1_T001868 and PYU1_T002086 and PYU1_T014925 and PYU1_T014415 and PYU1_T007445 and PYU1_T014717 and PYU1_T007408 and PYU1_T001867 and PYU1_T007759 and PYU1_T010342 and PYU1_T006331 and PYU1_T007449 and PYU1_T007761 and PYU1_T007760 and PYU1_T014896 and PYU1_T003664 and PYU1_T015149 and PYU1_T007425 and PYU1_T001907 and PYU1_T007443 and PYU1_T010341 and PYU1_T007422 and PYU1_T014919 and PYU1_T002090)